Solute transport > primary active transport > ABC superfamily > ABC2 family > subfamily ABCA transporter
Durio zibethinus, MapMan bin assignment (PLAZA 5.0)

Identifier: 24.1.3.2.1
Parent bin: Solute transport > primary active transport > ABC superfamily > ABC2 family

Genes assigned to this bin (4):
Duzib093G2237 Duzib128G1628 Duzib205G1230 Duzib205G1514
